# RNA polymerase - Leuconostoc koreense
KEGG pathway lkn03020
Organism: Leuconostoc koreense (Prokaryotes > Bacteria > Bacilli > Leuconostoc)
The steps and any description are KEGG's general ones. This genome's genes are matched to them by orthology.
Only part of this genome's gene assignments is listed here.
Class: Genetic Information Processing > Transcription

[Genes]
rpoC (FGL74_03565): DNA-directed RNA polymerase subunit beta' [K03046; EC 2.7.7.6]
